Vasopressin V2 receptor bound to G protein complex

Organism: Bos taurus
Cofactors: Guanosine diphosphate

Reactions it takes part in
Vasopressin V2 receptor bound to G protein complex + Guanosine triphosphate => Vasopressin V2 receptor + Guanine nucleotide-binding protein alpha + Guanine nucleotide-binding protein gamma-beta + Guanosine diphosphate

Subunits
Vasopressin V2 receptor (AVPR2, UniProt P48044). Receptor for arginine vasopressin (PubMed:7698346, PubMed:8257689). The activity of this receptor is mediated by G proteins which activate adenylate cyclase. Involved in renal water reabsorption (By similarity).
Guanine nucleotide-binding protein G(I)/G(S)/G(O) subunit gamma-12 (GNG12, UniProt A5PJE1). Guanine nucleotide-binding proteins (G proteins) are involved as a modulator or transducer in various transmembrane signaling systems. The beta and gamma chains are required for the GTPase activity, for replacement of GDP by GTP, and for G protein-effector interaction.
Guanine nucleotide-binding protein G(s) subunit alpha isoforms short (GNAS, UniProt Q3SZE7). Guanine nucleotide-binding proteins (G proteins) function as transducers in numerous signaling pathways controlled by G protein-coupled receptors (GPCRs). Signaling involves the activation of adenylyl cyclases, resulting in increased levels of the signaling molecule cAMP (PubMed:2022671, PubMed:9395396, PubMed:11087399, PubMed:15591060, PubMed:16766715, PubMed:19243146). GNAS functions downstream of several GPCRs, including beta-adrenergic receptors. Stimulates the Ras signaling pathway via RAPGEF2 (By similarity).
Guanine nucleotide-binding protein G(I)/G(S)/G(T) subunit beta-1 (GNB1, UniProt Q3MHF1). Guanine nucleotide-binding proteins (G proteins) are involved as a modulator or transducer in various transmembrane signaling systems. The beta and gamma chains are required for the GTPase activity, for replacement of GDP by GTP, and for G protein-effector interaction.